Fatty acid beta-oxidation in Sylvia borin

Class: Lipid metabolism. Proteins placed by automatic annotation (unreviewed entries).

Member: carnitine O-palmitoyltransferase (EC 2.3.1.21). Genes: Cpt1a (SYLBOR_R07930, A0A7L1FKC0)
  (R)-carnitine + hexadecanoyl-CoA = O-hexadecanoyl-(R)-carnitine + CoA [RHEA:12661]
Member: carnitine O-palmitoyltransferase (EC 2.3.1.21); carnitine O-octanoyltransferase (EC 2.3.1.137). Genes: Cpt2 (SYLBOR_R00167, A0A7L1FLU4)
  (R)-carnitine + hexadecanoyl-CoA = O-hexadecanoyl-(R)-carnitine + CoA [RHEA:12661]
  octanoyl-CoA + (R)-carnitine = O-octanoyl-(R)-carnitine + CoA [RHEA:17177]
  4,8-dimethylnonanoyl-CoA + (R)-carnitine = O-4,8-dimethylnonanoyl-(R)-carnitine + CoA [RHEA:44860]
  (R)-carnitine + (9Z)-octadecenoyl-CoA = O-(9Z)-octadecenoyl-(R)-carnitine + CoA [RHEA:44856]
  eicosanoyl-CoA + (R)-carnitine = O-eicosanoyl-(R)-carnitine + CoA [RHEA:44844]
  tetradecanoyl-CoA + (R)-carnitine = O-tetradecanoyl-(R)-carnitine + CoA [RHEA:44832]
  (9Z)-tetradecenoyl-CoA + (R)-carnitine = O-(9Z)-tetradecenoyl-(R)-carnitine + CoA [RHEA:44848]
  (5Z)-tetradecenoyl-CoA + (R)-carnitine = O-(5Z)-tetradecenoyl-(R)-carnitine + CoA [RHEA:44852]
  decanoyl-CoA + (R)-carnitine = O-decanoyl-(R)-carnitine + CoA [RHEA:44828]
  (R)-carnitine + octadecanoyl-CoA = O-octadecanoyl-(R)-carnitine + CoA [RHEA:44840]
  dodecanoyl-CoA + (R)-carnitine = O-dodecanoyl-R-carnitine + CoA [RHEA:40279]
Member: enoyl-CoA hydratase (EC 4.2.1.17); long-chain-3-hydroxyacyl-CoA dehydrogenase (EC 1.1.1.211). Genes: Hadha (SYLBOR_R05835, A0A7L1F6E6)
  a (3S)-3-hydroxyacyl-CoA = a (2E)-enoyl-CoA + H2O [RHEA:16105]
  a 4-saturated-(3S)-3-hydroxyacyl-CoA = a (3E)-enoyl-CoA + H2O [RHEA:20724]
  (3S)-hydroxyhexadecanoyl-CoA + NAD(+) = 3-oxohexadecanoyl-CoA + NADH + H(+) [RHEA:31159]
  (3S)-hydroxydecanoyl-CoA + NAD(+) = 3-oxodecanoyl-CoA + NADH + H(+) [RHEA:31187]
  (3S)-hydroxyoctanoyl-CoA + NAD(+) = 3-oxooctanoyl-CoA + NADH + H(+) [RHEA:31195]
  (3S)-hydroxyhexadecanoyl-CoA = (2E)-hexadecenoyl-CoA + H2O [RHEA:31163]
  (3S)-hydroxyoctanoyl-CoA = (2E)-octenoyl-CoA + H2O [RHEA:31199]
  (3S)-3-hydroxydodecanoyl-CoA + NAD(+) = 3-oxododecanoyl-CoA + NADH + H(+) [RHEA:31179]
  (3S)-3-hydroxydodecanoyl-CoA = (2E)-dodecenoyl-CoA + H2O [RHEA:31075]
  (3S)-hydroxytetradecanoyl-CoA + NAD(+) = 3-oxotetradecanoyl-CoA + NADH + H(+) [RHEA:31167]
  1'-[1,2-di-(9Z,12Z-octadecadienoyl)-sn-glycero-3-phospho]-3'-[1-(9Z,12Z-octadecadienoyl)-sn-glycero-3-phospho]-glycerol + hexadecanoyl-CoA = 1'-[1,2-di-(9Z,12Z-octadecadienoyl)-sn-glycero-3-phospho]-3'-[1-(9Z,12Z-octadecadienoyl)-2-hexadecanoyl-sn-glycero-3-phospho]-glycerol + CoA [RHEA:43680]
  a long-chain (3S)-3-hydroxy fatty acyl-CoA + NAD(+) = a long-chain 3-oxo-fatty acyl-CoA + NADH + H(+) [RHEA:52656]
  1'-[1,2-di-(9Z,12Z-octadecadienoyl)-sn-glycero-3-phospho]-3'-[1-(9Z,12Z-octadecadienoyl)-sn-glycero-3-phospho]-glycerol + (9Z)-octadecenoyl-CoA = 1'-[1,2-di-(9Z,12Z-octadecadienoyl)-sn-glycero-3-phospho]-3'-[1-(9Z,12Z-octadecadienoyl)-2-(9Z-octadecenoyl)-sn-glycero-3-phospho]-glycerol + CoA [RHEA:43676]
  1'-[1,2-di-(9Z,12Z-octadecadienoyl)-sn-glycero-3-phospho]-3'-[1-(9Z,12Z-octadecadienoyl)-sn-glycero-3-phospho]-glycerol + (9Z,12Z)-octadecadienoyl-CoA = 1',3'-bis-[1,2-di-(9Z,12Z-octadecadienoyl)-sn-glycero-3-phospho]-glycerol + CoA [RHEA:43672]
Member: carnitine O-octanoyltransferase (EC 2.3.1.137). Genes: Crot (SYLBOR_R08595, A0A7L1F7U1)
  octanoyl-CoA + (R)-carnitine = O-octanoyl-(R)-carnitine + CoA [RHEA:17177]
  4,8-dimethylnonanoyl-CoA + (R)-carnitine = O-4,8-dimethylnonanoyl-(R)-carnitine + CoA [RHEA:44860]
